One subsystem of EMBL GEMs Thermobaculum terrenum ATCC BAA 798, a genome-scale metabolic model of Thermobaculum terrenum ATCC BAA 798: 6 reactions and 4 genes.
The model file names no subsystems; reactions are grouped by the subsystem or pathway that their identifiers have in BiGG, VMH, KEGG or MetaCyc, so a group may be only a fragment of its pathway.

- H2O + Xylan (4 backbone units, 1 glcur side chain) ⇌ D-Glucuronate + Xylotetraose in the cytosol. Alpha-glucuronidase, de-branching xylan, no gene assigned.
- 3 H2O + Xylotetraose ⇌ 4 D-Xylose in the cytosol. Exo-xylosidase, encoded by WP_012875040.1 or WP_041424493.1.
- 2 H2O + Xylotriose ⇌ 3 D-Xylose in the cytosol. Exo-xylosidase, encoded by WP_012875040.1 or WP_041424493.1.
- H2O + Xylobiose ⇌ 2 D-Xylose in the cytosol. Exo-xylosidase, encoded by WP_012875040.1 or WP_041424493.1.
- H2O + Xylan (12 backbone units, 3 glcur side chain) → Xylan (4 backbone units, 1 glcur side chain) + Xylan (8 backbone units, 2 glcur side chain) in the extracellular space. Xylanase (endo-acting) (extracellular), encoded by WP_012875420.1 or WP_012876449.1.
- H2O + Xylan (8 backbone units, 2 glcur side chain) → 2 Xylan (4 backbone units, 1 glcur side chain) in the extracellular space. Xylanase (endo-acting) (extracellular), encoded by WP_012875420.1 or WP_012876449.1.

Subsystem: Xylan Metabolism